L-lysine biosynthesis via DAP pathway in Saccharobesus litoralis

Class: Amino-acid biosynthesis. Proteins placed by automatic annotation (unreviewed entries).

Sub-pathway: (S)-tetrahydrodipicolinate from L-aspartate
Step 1 of 4: aspartate kinase (EC 2.7.2.4). Genes: C2869_00265 (A0A2S0VXA1)
  L-aspartate + ATP = 4-phospho-L-aspartate + ADP [RHEA:23776]
Step 1 of 4: aspartate kinase (EC 2.7.2.4); homoserine dehydrogenase (EC 1.1.1.3). Genes: C2869_12580 (A0A2S0VSN1)
  L-aspartate + ATP = 4-phospho-L-aspartate + ADP [RHEA:23776]
  L-homoserine + NAD(+) = L-aspartate 4-semialdehyde + NADH + H(+) [RHEA:15757]
  L-homoserine + NADP(+) = L-aspartate 4-semialdehyde + NADPH + H(+) [RHEA:15761]
Step 2 of 4: aspartate-semialdehyde dehydrogenase (EC 1.2.1.11). Genes: asd (C2869_14045, A0A2S0VTF4), asd (C2869_17320, A0A2S0VV68)
  L-aspartate 4-semialdehyde + phosphate + NADP(+) = 4-phospho-L-aspartate + NADPH + H(+) [RHEA:24284]
Step 3 of 4: 4-hydroxy-tetrahydrodipicolinate synthase (EC 4.3.3.7). Genes: dapA (C2869_00280, A0A2S0VL80)
  L-aspartate 4-semialdehyde + pyruvate = (2S,4S)-4-hydroxy-2,3,4,5-tetrahydrodipicolinate + H2O + H(+) [RHEA:34171]
Step 4 of 4: 4-hydroxy-tetrahydrodipicolinate reductase (EC 1.17.1.8). Genes: dapB (C2869_11785, A0A2S0VXW0)
  (S)-2,3,4,5-tetrahydrodipicolinate + NADP(+) + H2O = (2S,4S)-4-hydroxy-2,3,4,5-tetrahydrodipicolinate + NADPH + H(+) [RHEA:35331]
  (S)-2,3,4,5-tetrahydrodipicolinate + NAD(+) + H2O = (2S,4S)-4-hydroxy-2,3,4,5-tetrahydrodipicolinate + NADH + H(+) [RHEA:35323]

Sub-pathway: LL-2,6-diaminopimelate from (S)-tetrahydrodipicolinate (succinylase route)
Step 1 of 3: 2,3,4,5-tetrahydropyridine-2,6-dicarboxylate N-succinyltransferase (EC 2.3.1.117). Genes: dapD (C2869_17785, A0A2S0VVE9)
  (S)-2,3,4,5-tetrahydrodipicolinate + succinyl-CoA + H2O = (S)-2-succinylamino-6-oxoheptanedioate + CoA [RHEA:17325]
Step 3 of 3: succinyl-diaminopimelate desuccinylase (EC 3.5.1.18). Genes: dapE (C2869_14970, A0A2S0VTW8)
  N-succinyl-(2S,6S)-2,6-diaminopimelate + H2O = (2S,6S)-2,6-diaminopimelate + succinate [RHEA:22608]

Sub-pathway: DL-2,6-diaminopimelate from LL-2,6-diaminopimelate
Step 1 of 1: diaminopimelate epimerase (EC 5.1.1.7). Genes: dapF (C2869_07955, A0A2S0VQ71)
  (2S,6S)-2,6-diaminopimelate = meso-2,6-diaminopimelate [RHEA:15393]

Sub-pathway: L-lysine from DL-2,6-diaminopimelate
Step 1 of 1: diaminopimelate decarboxylase (EC 4.1.1.20). Genes: lysA (C2869_08515, A0A2S0VQI1)
  meso-2,6-diaminopimelate + H(+) = L-lysine + CO2 [RHEA:15101]
